# Cell cycle organisation > DNA replication > endoreduplication

Organism: Anthoceros agrestis
Source: MapMan bin assignment (PLAZA 5.0)

Cell cycle organisation > DNA replication > endoreduplication > somatic DNA topoisomerase VI complex (2):
- AagrBONN_evm.TU.Sc2ySwM_344.3405
- AagrBONN_evm.TU.Sc2ySwM_228.407

Identifier: 13.2.6
Parent bin: Cell cycle organisation > DNA replication
Child terms with annotated genes: Cell cycle organisation > DNA replication > endoreduplication > somatic DNA topoisomerase VI complex (2)
